Glycogen biosynthesis in Geomonas silvestris

Class: Glycan biosynthesis. Proteins placed by automatic annotation (unreviewed entries).

Member: glucose-1-phosphate adenylyltransferase (EC 2.7.7.27). Genes: glgC_1 (GMST_34700, A0A6V8MM71), glgC_2 (GMST_41930, A0A6V8MP93)
  alpha-D-glucose 1-phosphate + ATP + H(+) = ADP-alpha-D-glucose + diphosphate [RHEA:12120]
Member: starch synthase (EC 2.4.1.21). Genes: glgA1 (GMST_21180, A0A6V8MJ14), glgA2 (GMST_31800, A0A6V8MLE4)
  [(1->4)-alpha-D-glucosyl](n) + ADP-alpha-D-glucose = [(1->4)-alpha-D-glucosyl](n+1) + ADP + H(+) [RHEA:18189]
